Solute transport > porins > outer membrane porin (OEP40)
Durio zibethinus, MapMan bin assignment (PLAZA 5.0)

Identifier: 24.4.6
Parent bin: Solute transport > porins

Genes assigned to this bin (3):
- Duzib205G1594
- Duzib093G1712
- Duzib106G0036
